Isoleucine Biosynthesis (SMP0644524, PW684869)

Organism: Escherichia coli (strain SE11)
Category: Metabolite Pathway / Metabolic
Propagated by homology from SMP0000838

Description:
Isoleucine biosynthesis begins with L-threonine from the threonine biosynthesis pathway. L-threonine interacts with threonine dehydratase biosynthetic releasing water, a hydrogen ion and (2Z)-2-aminobut-2-enoate. The latter is isomerized into a 2-iminobutanoate which interacts with water and a hydrogen ion spontaneously, resulting in the release of ammonium and 2-ketobutyric acid. 2-ketobutyric acid reacts with pyruvic acid and hydrogen ions through an acetohydroxybutanoate synthase / acetolactate synthase 2 resulting in carbon dioxide and (S)-2-Aceto-2-hydroxybutanoic acid. (S)-2-Aceto-2-hydroxybutanoic acid is reduced by an NADPH driven acetohydroxy acid isomeroreductase releasing NADP and acetohydroxy acid isomeroreductase. The latter compound is dehydrated by a dihydroxy acid dehydratase resulting in 3-methyl-2-oxovaleric acid. This compound reacts in a reversible reaction with L-glutamic acid through a Branched-chain-amino-acid aminotransferase resulting in oxoglutaric acid and L-isoleucine. L-isoleucine can also be transported into the cytoplasm through two different methods: a branched chain amino acid ABC transporter or a branched chain amino acid transporter BrnQy.

Reactions among these elements:
1.  (2Z)-2-aminobut-2-enoate => 2-iminobutanoate
2. 2-iminobutanoate + Water + Hydrogen Ion => Ammonium + 2-Ketobutyric acid
3. 3-Methyl-2-oxovaleric acid <=> 2-Keto-3-methyl-valerate

Proteins:
Transport protein; L-threonine dehydratase; Zinc transporter zupT; Phosphogluconate dehydratase; Aminodeoxychorismate lyase; Lipopolysaccharide export system ATP-binding protein lptB; ABC transporter; ABC transporter permease

Genes in the diagram:
ECSE_4051

Compounds and other labels in the diagram:
 (2Z)-2-aminobut-2-enoate; (R) 2,3-Dihydroxy-3-methylvalerate; (S)-2-Aceto-2-hydroxybutanoic acid; 2-iminobutanoate; 2-Keto-3-methyl-valerate; 2-Ketobutyric acid; 3-Methyl-2-oxovaleric acid; ABC Transporter; Adenosine diphosphate; Adenosine triphosphate; Amino acid; Ammonium; Carbon dioxide; Hydrogen Ion; L-Glutamic acid; L-Isoleucine; L-Threonine; NADP; NADPH; Oxoglutaric acid; Phosphate; Protein; Pyruvic acid; Sodium; Water